Organism: Olea europaea
Source: MapMan bin assignment (PLAZA 5.0)

Arp2/3 polymerization initiation complex (9):
Oeu000523.1, Oeu013545.1, Oeu021869.2, Oeu026618.1, Oeu032123.1, Oeu035207.1, Oeu038654.3, Oeu059780.1, Oeu064660.1

SCAR/WAVE ARP2/3-activating complex (11):
Oeu002244.1, Oeu003912.3, Oeu020410.1, Oeu023661.1, Oeu024989.2, Oeu034634.1, Oeu037054.1, Oeu041769.1, Oeu043108.1, Oeu060353.1, Oeu060993.1

Profilin nucleation protein (12):
Oeu036263.1, Oeu024257.1, Oeu008298.1, Oeu019244.1, Oeu000341.1, Oeu036264.1, Oeu042077.1, Oeu036265.1, Oeu021459.2, Oeu000342.1, Oeu048306.1, Oeu048305.1

Fimbrin factor (7):
Oeu003657.1, Oeu005511.1, Oeu005982.1, Oeu029948.2, Oeu034543.3, Oeu047669.1, Oeu057831.1

Villin factor (8):
Oeu056499.1 Oeu022439.3 Oeu008912.2 Oeu032542.1 Oeu032544.1 Oeu023111.3 Oeu008163.1 Oeu032543.1

Formin filament elongation factor activities (19):
Oeu041246.1, Oeu003679.3, Oeu015864.1, Oeu025660.1, Oeu046996.2, Oeu062623.1, Oeu023238.1, Oeu025402.1, Oeu003562.1, Oeu013302.1, Oeu043367.1, Oeu019126.1, Oeu013861.1, Oeu023735.1, Oeu032508.2, Oeu042890.1, Oeu016159.1, Oeu018522.3, Oeu021277.1

Capping protein heterodimer (2):
Oeu027223.1, Oeu043344.1

Factor (11):
Oeu061647.1, Oeu006678.1, Oeu063283.1, Oeu021790.1, Oeu017379.1, Oeu017377.1, Oeu027305.1, Oeu036172.1, Oeu019989.1, Oeu054166.1, Oeu041910.1

MapMan bin: Cytoskeleton organisation > microfilament network > actin polymerisation
Identifier: 20.2.2
Parent bin: Cytoskeleton organisation > microfilament network
Child terms with annotated genes: Cytoskeleton organisation > microfilament network > actin polymerisation > Arp2/3 actin polymerization initiation complex (9); Cytoskeleton organisation > microfilament network > actin polymerisation > SCAR/WAVE ARP2/3-activating complex (11); Cytoskeleton organisation > microfilament network > actin polymerisation > profilin actin nucleation protein (12); Cytoskeleton organisation > microfilament network > actin polymerisation > fimbrin actin-crosslinking factor (7); Cytoskeleton organisation > microfilament network > actin polymerisation > villin actin-crosslinking factor (8); Cytoskeleton organisation > microfilament network > actin polymerisation > formin actin filament elongation factor activities (19); Cytoskeleton organisation > microfilament network > actin polymerisation > actin capping protein heterodimer (2); Cytoskeleton organisation > microfilament network > actin polymerisation > actin-depolymerizing factor (ADF) (11)
